Pathway: Tryptophan metabolism - Tolumonas auensis
KEGG pathway tau00380
Organism: Tolumonas auensis (Prokaryotes > Bacteria > other Gammaproteobacteria > Tolumonas)
Derived from the reference map by orthology, which does not show that the pathway is active here.
Class: Metabolism > Amino acid metabolism

[Reactions]
* 3-Hydroxyanthranilate => Cinnavalininate. 2 3-Hydroxyanthranilate + 4 Oxygen <=> Cinnavalininate + 2 Superoxide + 2 Hydrogen peroxide + 2 H+ (R02670, EC 1.11.1.21). Catalysed by catalase-peroxidase: Tola_0995.
* (Indol-3-yl)acetamide => Indole-3-acetate. (Indol-3-yl)acetamide + H2O <=> Indole-3-acetate + Ammonia (R03096, EC 3.5.1.4). Catalysed by amidase: Tola_1958.
* 2-Oxoadipate => Glutaryl-CoA. 2-Oxoadipate + CoA + NAD+ <=> Glutaryl-CoA + CO2 + NADH + H+ (R01933, EC 1.2.1.-). Catalysed by dihydrolipoyl dehydrogenase: Tola_1209, Tola_2574; 2-oxoglutarate dehydrogenase E2 component (dihydrolipoamide succinyltransferase): Tola_2228.
